Urea degradation in Acerihabitans arboris

Class: Nitrogen metabolism. Proteins placed by automatic annotation (unreviewed entries).

Sub-pathway: CO(2) and NH(3) from urea (urease route)
Step 1 of 1: urease (EC 3.5.1.5). Genes: ureA (GRH90_21870, A0A845SR30), ureC (GRH90_21880, A0A845SR88), ureB (GRH90_21875, A0A845SWW9)
  urea + 2 H2O + H(+) = hydrogencarbonate + 2 NH4(+) [RHEA:20557]
